Target: OR4N5
Organism: Homo sapiens
Evidence: text mining, prediction, high-throughput screens or automatic expansion of pathway diagrams; not curated as such by hand
Identifier: Q8IXE1
Protein name: Olfactory receptor 4N5

Text-mined or predicted regulation:
Transcription factors without a cited paper, each regulates transcription of OR4N5: CTCF, HNF4A [PAZAR, DoRothEA confidence D]

Intercellular roles and location: cell surface, plasma membrane, receptor, transmembrane